Fatty acid beta-oxidation in Sinorhizobium fredii NGR234

Class: Lipid metabolism. Proteins placed by automatic annotation (unreviewed entries).

Member: 3-hydroxyacyl-CoA dehydrogenase (EC 1.1.1.35). Genes: fadB (NGR_c01670, C3MFR6), NGR_c26080 (C3MH79)
  a (3S)-3-hydroxyacyl-CoA + NAD(+) = a 3-oxoacyl-CoA + NADH + H(+) [RHEA:22432]
